Organism: Selaginella moellendorffii
Source: MapMan bin assignment (PLAZA 5.0)

Genes assigned to this bin (1):
- SMO119G0275

MapMan bin: Photosynthesis > calvin cycle > fructose 1,6-bisphosphate aldolase
Identifier: 1.2.5
Parent bin: Photosynthesis > calvin cycle
